protein N-glycosylation processing phase (yeast) in Chlorella ohadii
Subsystem of Chlorella Ohadii GEM (fayazsoleymani/c_ohadii_GEM), a genome-scale metabolic model of Chlorella ohadii. It holds 3 reactions and 4 genes.
The model file names no subsystems; reactions are grouped by the subsystem or pathway that their identifiers have in BiGG, VMH, KEGG or MetaCyc, so a group may be only a fragment of its pathway.

reaction | equation | compartment | EC | gene rule | PMID
RXN-11213: methylmalonate-semialdehyde dehydrogenase | (S)-methylmalonate-semialdehyde [mitochondrion] + H2O [mitochondrion] + coenzyme A [mitochondrion] + NAD+ [mitochondrion] + 0.00012375 prot_KAI7843112.1 [0] -> hydrogencarbonate [mitochondrion] + propanoyl-CoA [mitochondrion] + H+ [mitochondrion] + NADH [mitochondrion] | several | 1.2.1.27 | KAI7842557.1 | -
RXN-15025: histone acetyllysine N-acetyltransferase | Histone-Acetyl-Lysine + NAD+ + H2O -> 2''-O-acetyl-ADP-ribose + Histone-L-lysine + nicotinamide | cytoplasm | 2.3.1.286 | KAI7838068.1 or KAI7839167.1 | -
RXN-15564: N-terminal E2 ubiquitin-conjugating enzyme | N-terminal-Amino-Acids + S-ubi-N-term-specific-UCP-E2-L-cysteine -> N-terminal-specific-UCP-E2-L-cysteine + N-terminal-ubiquitinyl-proteins + H+ | cytoplasm | - | KAI7837659.1 | -

Genes: KAI7842557.1, KAI7838068.1, KAI7839167.1, KAI7837659.1